Phytoene biosynthesis in Microbispora rosea

Class: Carotenoid biosynthesis. Proteins placed by automatic annotation (unreviewed entries).

Other members. Genes: SAMN05421833_10362 (A0A1N6UKK0)
